Organism: Trifolium pratense
Source: MapMan bin assignment (PLAZA 5.0)

Genes assigned to this bin (2):
- TPR.G38567
- TPR.G17153

MapMan bin: Multi-process regulation > calcium-dependent signalling > SnRK2-interacting calcium sensor activities > SCS-clade calcium sensor
Identifier: 27.7.3.1
Parent bin: Multi-process regulation > calcium-dependent signalling > SnRK2-interacting calcium sensor activities
